Organism: Nomascus leucogenys. Proteins placed by automatic annotation (unreviewed entries).

Other members. Genes: NSMCE2 (G1R0K2), PIAS3 (G1R0Z9), UBA2 (G1RIR8), PIAS2 (G1RKU4), PIAS1 (G1RRT3)

Pathway: protein sumoylation (protein modification) in Nomascus leucogenys.
